DTTP biosynthesis in Candidatus Phytoplasma oryzae

Class: Pyrimidine metabolism. Proteins placed by automatic annotation (unreviewed entries).

Member: thymidylate synthase (EC 2.1.1.45). Genes: thyA (DH96_01315, A0A139JQJ4)
  dUMP + (6R)-5,10-methylene-5,6,7,8-tetrahydrofolate = 7,8-dihydrofolate + dTMP [RHEA:12104]
